Toluene degradation in Bacteroides zhangwenhongii
Subsystem of 2650157.13 (emmamglass/ProbioticsAndWomensHealth), a genome-scale metabolic model of Bacteroides zhangwenhongii. It holds 6 reactions and 7 genes.
The model file names no subsystems; reactions are grouped by the subsystem or pathway that their identifiers have in BiGG, VMH, KEGG or MetaCyc, so a group may be only a fragment of its pathway.
Gene identifiers with a prefix, such as thc:TCCBUS3UF1_17280, appear to be sequence matches in KEGG and can belong to other species.

- 2-Chloro-5-methyl-cis-dienelactone + H2O ⇌ 2-Chloro-5-methylmaleylacetate + H+ in the cytosol. Dienelactone Hydrolase (EC 3.1.1.45), encoded by thc:TCCBUS3UF1_17280 or mzi:HWN40_06365 or agv:OJF2_09850 or lgl:AO203_08880 or llu:AKJ09_01258.
- 3-Chloro-2-methylmaleylacetate + H+ → 3-Chloro-2-methyldienelactone + H2O in the cytosol. Dienelactone Hydrolase (EC 3.1.1.45), encoded by thc:TCCBUS3UF1_17280 or mzi:HWN40_06365 or agv:OJF2_09850 or lgl:AO203_08880 or llu:AKJ09_01258.
- Toluol + NADPH + O2 + H+ → o-Cresol + H2O + NADP in the cytosol. Toluene,NADPH:oxogen oxidoreductase (2-hydroxylating) (EC 1.14.13.7), encoded by aber:BSR55_16110.
- NADPH + O2 + H+ + o-Cresol → 3-Methylcatechol + H2O + NADP in the cytosol. o-Cresol,NADPH:oxogen oxidoreductase (2-hydroxylating) (EC 1.14.13.7), encoded by aber:BSR55_16110.
- 4-Methylmuconolactone → H+ + 3-Methyl-cis,cis-muconate in the cytosol. 4-Methylmuconolactone lyase (decyclizing) (EC 5.5.1.1, 5.5.1.7), encoded by rha:RHA1_ro02372.
- 3-Methyl-cis,cis-muconate + H+ ⇌ 3-Methylmuconolactone in the cytosol. muconate cycloisomerase (EC 5.5.1.1), encoded by rha:RHA1_ro02372.

Genes: thc:TCCBUS3UF1_17280, mzi:HWN40_06365, agv:OJF2_09850, lgl:AO203_08880, llu:AKJ09_01258, aber:BSR55_16110, rha:RHA1_ro02372